# Protein homeostasis > ubiquitin-proteasome system > 26S proteasome > 19S regulatory particle > ATPase components > regulatory component RPT2

Organism: Oryza sativa ssp. japonica
Source: MapMan bin assignment (PLAZA 5.0)

Genes assigned to this bin (1):
- LOC4332553 (26S proteasome regulatory subunit 4 homolog)

Identifier: 19.2.5.2.1.2
Parent bin: Protein homeostasis > ubiquitin-proteasome system > 26S proteasome > 19S regulatory particle > ATPase components
